1-deoxy-D-xylulose 5-phosphate biosynthesis in Tenacibaculum caenipelagi

Class: Metabolic intermediate biosynthesis. Proteins placed by automatic annotation (unreviewed entries).

Sub-pathway: 1-deoxy-D-xylulose 5-phosphate from D-glyceraldehyde 3-phosphate and pyruvate
Step 1 of 1: 1-deoxy-D-xylulose-5-phosphate synthase (EC 2.2.1.7). Genes: dxs (DFQ07_0925, A0A4R6THC7)
  D-glyceraldehyde 3-phosphate + pyruvate + H(+) = 1-deoxy-D-xylulose 5-phosphate + CO2 [RHEA:12605]
